Minicystis-rosea (paromita98/RECONSTRUCTION-OF-GENOME-SCALE-METABOLIC-MODEL): type I lipoteichoic acid biosynthesis (S. aureus)
Organism: Minicystis rosea
47 reactions.

1. CDPdiacylglycerol:sn-glycerol-3-phosphate 3-phosphatidyltransferase (rxn06045_c0), EC 2.7.8.5
   Glycerol-3-phosphate + CDP-diacylglycerol ⇌ CMP + Phosphatidylglycerophosphate  (cytosol)

2. Phosphatidylglycerophosphate phosphohydrolase (rxn06080_c0), EC 3.1.3.27
   H2O + Phosphatidylglycerophosphate → H+ + Phosphate + Phosphatidylglycerol  (cytosol)

3. Phosphatidylglycerol phosphate phosphatase (Ecoli) (rxn10107_c0), EC 3.1.3.27
   H2O + Phosphatidylglycerophosphate → H+ + Phosphate + Phospatidylglycerol (Ecoli)  (cytosol)

4. ATP:1,2-diacylglycerol 3-phosphotransferase (rxn06139_c0), EC 2.7.1.107
   ATP + 1,2-Diacyl-sn-glycerol ⇌ ADP + 1,2-diacyl-sn-glycerol 3-phosphate  (cytosol)

5. diacylglycerol kinase (n-C12:0) (rxn08294_c0), EC 2.7.1.107
   ATP + 1,2-Diacyl-sn-glycerol didodecanoyl → ADP + 1,2-didodecanoyl-sn-glycerol 3-phosphate  (cytosol)

6. diacylglycerol kinase (n-C14:0) (rxn08295_c0), EC 2.7.1.107
   ATP + 1,2-Diacyl-sn-glycerol ditetradecanoyl → ADP + 1,2-ditetradecanoyl-sn-glycerol 3-phosphate  (cytosol)

7. diacylglycerol kinase (n-C14:1) (rxn08296_c0), EC 2.7.1.107
   ATP + 1,2-Diacyl-sn-glycerol ditetradec-7-enoyl → ADP + 1,2-ditetradec-7-enoyl-sn-glycerol 3-phosphate  (cytosol)

8. diacylglycerol kinase (n-C16:0) (rxn08297_c0), EC 2.7.1.107
   ATP + 1,2-Diacyl-sn-glycerol dihexadecanoyl → ADP + 1,2-dihexadecanoyl-sn-glycerol 3-phosphate  (cytosol)

9. diacylglycerol kinase (n-C16:1) (rxn08298_c0), EC 2.7.1.107
   ATP + 1,2-Diacyl-sn-glycerol dihexadec-9-enoyl → ADP + 1,2-dihexadec-9-enoyl-sn-glycerol 3-phosphate  (cytosol)

10. diacylglycerol kinase (n-C18:0) (rxn08299_c0), EC 2.7.1.107
   ATP + 1,2-Diacyl-sn-glycerol dioctadecanoyl → ADP + 1,2-dioctadecanoyl-sn-glycerol 3-phosphate  (cytosol)

11. diacylglycerol kinase (n-C18:1) (rxn08300_c0), EC 2.7.1.107
   ATP + 1,2-Diacyl-sn-glycerol dioctadec-11-enoyl → ADP + 1,2-dioctadec-11-enoyl-sn-glycerol 3-phosphate  (cytosol)

12. Phosphatidylglycerol synthase (n-C12:0) (rxn09108_c0), EC 2.7.8.5
   Glycerol-3-phosphate + CDP-1,2-didodecanoylglycerol → CMP + Phosphatidylglycerophosphate didodecanoyl  (cytosol)

13. phosphatidylglycerol phosphate phosphatase (n-C14:0) (rxn09101_c0), EC 3.1.3.27
   H2O + Phosphatidylglycerophosphate didodecanoyl → H+ + Phosphate + Phosphatidylglycerol didodecanoyl  (cytosol)

14. Phosphatidylglycerol synthase (n-C14:0) (rxn09109_c0), EC 2.7.8.5
   Glycerol-3-phosphate + CDP-1,2-ditetradecanoylglycerol → CMP + Phosphatidylglycerophosphate ditetradecanoyl  (cytosol)

15. phosphatidylglycerol phosphate phosphatase (n-C14:0) (rxn09102_c0), EC 3.1.3.27
   H2O + Phosphatidylglycerophosphate ditetradecanoyl → H+ + Phosphate + Phosphatidylglycerol ditetradecanoyl  (cytosol)

16. Phosphatidylglycerol synthase (n-C14:1) (rxn09110_c0), EC 2.7.8.5
   Glycerol-3-phosphate + CDP-1,2-ditetradec-7-enoylglycerol → CMP + Phosphatidylglycerophosphate ditetradec-7-enoyl  (cytosol)

17. phosphatidylglycerol phosphate phosphatase (n-C14:1) (rxn09103_c0), EC 3.1.3.27
   H2O + Phosphatidylglycerophosphate ditetradec-7-enoyl → H+ + Phosphate + Phosphatidylglycerol ditetradec-7-enoyl  (cytosol)

18. Phosphatidylglycerol synthase (n-C16:0) (rxn09111_c0), EC 2.7.8.5
   Glycerol-3-phosphate + CDP-1,2-dihexadecanoylglycerol → CMP + Phosphatidylglycerophosphate dihexadecanoyl  (cytosol)

19. phosphatidylglycerol phosphate phosphatase (n-C16:0) (rxn09104_c0), EC 3.1.3.27
   H2O + Phosphatidylglycerophosphate dihexadecanoyl → H+ + Phosphate + Phosphatidylglycerol dihexadecanoyl  (cytosol)

20. Phosphatidylglycerol synthase (n-C16:1) (rxn09112_c0), EC 2.7.8.5
   Glycerol-3-phosphate + CDP-1,2-dihexadec-9-enoylglycerol → CMP + Phosphatidylglycerophosphate dihexadec-9-enoyl  (cytosol)

21. phosphatidylglycerol phosphate phosphatase (n-C16:1) (rxn09105_c0), EC 3.1.3.27
   H2O + Phosphatidylglycerophosphate dihexadec-9-enoyl → H+ + Phosphate + Phosphatidylglycerol dihexadec-9-enoyl  (cytosol)

22. Phosphatidylglycerol synthase (n-C18:0) (rxn09113_c0), EC 2.7.8.5
   Glycerol-3-phosphate + CDP-1,2-dioctadecanoylglycerol → CMP + Phosphatidylglycerophosphate dioctadecanoyl  (cytosol)

23. phosphatidylglycerol phosphate phosphatase (n-C18:0) (rxn09106_c0), EC 3.1.3.27
   H2O + Phosphatidylglycerophosphate dioctadecanoyl → H+ + Phosphate + Phosphatidylglycerol dioctadecanoyl  (cytosol)

24. Phosphatidylglycerol synthase (n-C18:1) (rxn09114_c0), EC 2.7.8.5
   Glycerol-3-phosphate + CDP-1,2-dioctadec-11-enoylglycerol → CMP + Phosphatidylglycerophosphate dioctadec-11-enoyl  (cytosol)

25. phosphatidylglycerol phosphate phosphatase (n-C18:1) (rxn09107_c0), EC 3.1.3.27
   H2O + Phosphatidylglycerophosphate dioctadec-11-enoyl → H+ + Phosphate + Phosphatidylglycerol dioctadec-11-enoyl  (cytosol)

26. isoheptadecanoyl-Diacylglycerol kinase (rxn10253_c0), EC 2.7.1.107
   ATP + 1,2-Diisoheptadecanoyl-sn-glycerol → ADP + 1,2-diisoheptadecanoyl-sn-glycerol 3-phosphate  (cytosol)

27. anteisoheptadecanoyl-Diacylglycerol kinase (rxn10254_c0), EC 2.7.1.107
   ATP + 1,2-Dianteisoheptadecanoyl-sn-glycerol → ADP + 1,2-dianteisoheptadecanoyl-sn-glycerol 3-phosphate  (cytosol)

28. isotetradecanoyl-Diacylglycerol kinase (rxn10255_c0), EC 2.7.1.107
   ATP + 1,2-Diisotetradecanoyl-sn-glycerol → ADP + 1,2-diisotetradecanoyl-sn-glycerol 3-phosphate  (cytosol)

29. isopentadecanoyl-Diacylglycerol kinase (rxn10256_c0), EC 2.7.1.107
   ATP + 1,2-Diisopentadecanoyl-sn-glycerol → ADP + 1,2-diisopentadecanoyl-sn-glycerol 3-phosphate  (cytosol)

30. anteisopentadecanoyl-Diacylglycerol kinase (rxn10257_c0), EC 2.7.1.107
   ATP + 1,2-Dianteisopentadecanoyl-sn-glycerol → ADP + 1,2-dianteisopentadecanoyl-sn-glycerol 3-phosphate  (cytosol)

31. isohexadecanoyl-Diacylglycerol kinase (rxn10258_c0), EC 2.7.1.107
   ATP + 1,2-Diisohexadecanoyl-sn-glycerol → ADP + 1,2-diisohexadecanoyl-sn-glycerol 3-phosphate  (cytosol)

32. isoheptadecanoyl-CDPdiacylglycerol:sn-glycerol-3-phosphate 3-phosphatidyltransferase (rxn10259_c0), EC 2.7.8.5
   Glycerol-3-phosphate + CDP-1,2-diisoheptadecanoylglycerol ⇌ CMP + Diisoheptadecanoylphosphatidylglycerophosphate  (cytosol)

33. isoheptadecanoyl-Phosphatidylglycerophosphate phosphohydrolase (rxn10265_c0), EC 3.1.3.27
   H2O + Diisoheptadecanoylphosphatidylglycerophosphate → H+ + Phosphate + Diisoheptadecanoylphosphatidylglycerol  (cytosol)

34. anteisoheptadecanoyl-CDPdiacylglycerol:sn-glycerol-3-phosphate 3-phosphatidyltransferase (rxn10260_c0), EC 2.7.8.5
   Glycerol-3-phosphate + CDP-1,2-dianteisoheptadecanoylglycerol ⇌ CMP + Dianteisoheptadecanoylphosphatidylglycerophosphate  (cytosol)

35. anteisoheptadecanoyl-Phosphatidylglycerophosphate phosphohydrolase (rxn10266_c0), EC 3.1.3.27
   H2O + Dianteisoheptadecanoylphosphatidylglycerophosphate → H+ + Phosphate + Dianteisoheptadecanoylphosphatidylglycerol  (cytosol)

36. isotetradecanoyl-CDPdiacylglycerol:sn-glycerol-3-phosphate 3-phosphatidyltransferase (rxn10261_c0), EC 2.7.8.5
   Glycerol-3-phosphate + CDP-1,2-diisotetradecanoylglycerol ⇌ CMP + Diisotetradecanoylphosphatidylglycerophosphate  (cytosol)

37. isotetradecanoyl-Phosphatidylglycerophosphate phosphohydrolase (rxn10267_c0), EC 3.1.3.27
   H2O + Diisotetradecanoylphosphatidylglycerophosphate → H+ + Phosphate + Diisotetradecanoylphosphatidylglycerol  (cytosol)

38. isopentadecanoyl-CDPdiacylglycerol:sn-glycerol-3-phosphate 3-phosphatidyltransferase (rxn10262_c0), EC 2.7.8.5
   Glycerol-3-phosphate + CDP-1,2-diisopentadecanoylglycerol ⇌ CMP + Diisopentadecanoylphosphatidylglycerophosphate  (cytosol)

39. isopentadecanoyl-Phosphatidylglycerophosphate phosphohydrolase (rxn10268_c0), EC 3.1.3.27
   H2O + Diisopentadecanoylphosphatidylglycerophosphate → H+ + Phosphate + Diisopentadecanoylphosphatidylglycerol  (cytosol)

40. anteisopentadecanoyl-CDPdiacylglycerol:sn-glycerol-3-phosphate 3-phosphatidyltransferase (rxn10263_c0), EC 2.7.8.5
   Glycerol-3-phosphate + CDP-1,2-dianteisopentadecanoylglycerol ⇌ CMP + Dianteisopentadecanoylphosphatidylglycerophosphate  (cytosol)

41. anteisopentadecanoyl-Phosphatidylglycerophosphate phosphohydrolase (rxn10269_c0), EC 3.1.3.27
   H2O + Dianteisopentadecanoylphosphatidylglycerophosphate → H+ + Phosphate + Dianteisopentadecanoylphosphatidylglycerol  (cytosol)

42. isohexadecanoyl-CDPdiacylglycerol:sn-glycerol-3-phosphate 3-phosphatidyltransferase (rxn10264_c0), EC 2.7.8.5
   Glycerol-3-phosphate + CDP-1,2-diisohexadecanoylglycerol ⇌ CMP + Diisohexadecanoylphosphatidylglycerophosphate  (cytosol)

43. isohexadecanoyl-Phosphatidylglycerophosphate phosphohydrolase (rxn10270_c0), EC 3.1.3.27
   H2O + Diisohexadecanoylphosphatidylglycerophosphate → H+ + Phosphate + Diisohexadecanoylphosphatidylglycerol  (cytosol)

44. PGP phosphatase (rxn20527_c0), EC 3.1.3.27
   H2O + phosphatidylglycerolphosphate (1-oleoyl, 2-palmitoyl) → Phosphate + (2S)-2,3-dihydroxypropyl (2R)-2-(hexadecanoyloxy)-3-[(9Z)-octadec-9-enoyloxy]propyl phosphate  (cytosol)

45. phosphatidylglycerol phosphatase (rxn36936_c0), EC 3.1.3.27
   H2O + phosphatidylglycerolphosphate (1,2-di-stearoyl) → Phosphate + phosphatidylglycerol (dioctadecanoyl, n-C18:0)  (cytosol)

46. phosphatidylglycerol phosphatase (rxn36937_c0), EC 3.1.3.27
   H2O + 1,2-dipalmitoyl-phosphatidylglycerol-phosphate → Phosphate + (2R)-2,3-bis(hexadecanoyloxy)propyl (2S)-2,3-dihydroxypropyl phosphate  (cytosol)

47. phosphatidylglycerol phosphatase (rxn36938_c0), EC 3.1.3.27
   H2O + Phosphatidylglycerophosphate (dihexadec-9-enoyl, n-C16:1) → Phosphate + phosphatidylglycerol (dihexadec-9-enoyl, n-C16:1)  (cytosol)